A KEGG organism pathway
Organism: Helicobacter heilmannii (Prokaryotes > Bacteria > Campylobacterota > Helicobacter)
Genes are placed on KEGG's reference pathway by orthology. The organism may not use every step.

Reaction sequence 1
1. Acetyl-CoA <=> Acetyl phosphate. Acetyl-CoA + Orthophosphate <=> CoA + Acetyl phosphate (R00230, EC 2.3.1.8). Catalysed by phosphate acetyltransferase: BN341_1300.
2. Acetyl phosphate <=> Acetate. ATP + Acetate <=> ADP + Acetyl phosphate (R00315, EC 2.7.2.1). Catalysed by acetate kinase: BN341_1290.

Further reactions
- L-Cysteate => Taurine. L-Cysteate <=> Taurine + CO2 (R01682, EC 4.1.1.15). Catalysed by glutamate decarboxylase: BN341_12330.
- Taurine => 5-L-Glutamyl-taurine. (5-L-Glutamyl)-peptide + Taurine <=> Peptide + 5-L-Glutamyl-taurine (R01687, EC 2.3.2.2). Catalysed by gamma-glutamyltranspeptidase / glutathione hydrolase: BN341_4310.
- L-Alanine <=> Pyruvate. L-Alanine + NAD+ + H2O <=> Pyruvate + Ammonia + NADH + H+ (R00396, EC 1.4.1.1). Catalysed by alanine dehydrogenase: BN341_10750, BN341_10780.
- 3-Sulfino-L-alanine => Hypotaurine. 3-Sulfino-L-alanine <=> Hypotaurine + CO2 (R02466, EC 4.1.1.15). Catalysed by glutamate decarboxylase: BN341_12330.

The pathway described above: Taurine and hypotaurine metabolism - Helicobacter heilmannii
KEGG pathway hhm00430
Class: Metabolism > Metabolism of other amino acids

Modules complete in this genome
- Phosphate acetyltransferase-acetate kinase pathway, acetyl-CoA => acetate (M00579)
